Gut microbiome atlas model msp_0165: Valine, leucine and isoleucine biosynthesis
Organism: unclassified Lachnospiraceae (metagenomic species pangenome msp_0165)
14 reactions.
The model file names no subsystems; reactions are grouped by the subsystem or pathway that their identifiers have in BiGG, VMH, KEGG or MetaCyc, so a group may be only a fragment of its pathway.

reaction | equation | compartment | EC | gene rule | PMID
rxn00735 | NADH + CO2 + 2-Oxobutyrate <-> NAD + D-erythro-3-Methylmalate | cytosol | 1.1.1.85 | - | -
rxn02751 | H2O + Citraconate <-> D-erythro-3-Methylmalate | cytosol | - | - | -
rxn00904: L-Valine:pyruvate aminotransferase | Pyruvate + L-Valine <-> L-Alanine + 3-Methyl-2-oxobutanoate | cytosol | 2.6.1.66 | - | -
rxn00902: 3-Carboxy-3-hydroxy-4-methylpentanoate 3-methyl-2-oxobutanoate-lyase | H2O + Acetyl-CoA + 3-Methyl-2-oxobutanoate -> CoA + H+ + 2-Isopropylmalate | cytosol | 2.3.3.13, 4.1.3.12 | - | -
rxn02789: 2-Isopropylmalate hydro-lyase | 2-Isopropylmalate <-> H2O + 2-Isopropylmaleate | cytosol | 4.2.1.33 | - | -
rxn02811: 3-Isopropylmalate hydro-lyase | 3-Isopropylmalate <-> H2O + 2-Isopropylmaleate | cytosol | 4.2.1.33 | - | -
rxn03062: 3-Isopropylmalate:NAD+ oxidoreductase | NAD + 3-Isopropylmalate <-> NADH + H+ + 2-isopropyl-3-oxosuccinate | cytosol | 1.1.1.85 | - | -
rxn03068: (R)-2,3-Dihydroxy-3-methylbutanoate:NADP+ oxidoreductase | NADPH + H+ + 2-Oxo-3-hydroxyisovalerate -> NADP + 2,3-Dihydroxy-isovalerate | cytosol | 1.1.1.86 | - | -
rxn05109 | H2O + Pyruvate + Acetyl-CoA -> CoA + H+ + D-Citramalate | cytosol | 2.3.3.-, 2.3.1.182 | - | -
rxn02749: (R)-2-Methylmalate hydro-lyase | D-Citramalate <-> H2O + Citraconate | cytosol | 4.2.1.35 | - | -
rxn08043: 2-aceto-2-hydroxybutanoate synthase | Pyruvate + H+ + 2-Oxobutyrate -> CO2 + 2-Aceto-2-hydroxybutanoate | cytosol | 4.1.3.18 | - | -
rxn03436: (S)-2-Aceto-2-hydroxybutanoate:NADP+ oxidoreductase (isomerizing) | 2-Aceto-2-hydroxybutanoate <-> (R)-3-Hydroxy-3-methyl-2-oxopentanoate | cytosol | 1.1.1.86, 5.4.99.3 | - | -
rxn03435: (R)-2,3-Dihydroxy-3-methylpentanoate:NADP+ oxidoreductase | NADPH + H+ + (R)-3-Hydroxy-3-methyl-2-oxopentanoate -> NADP + 2,3-Dihydroxy-3-methylvalerate | cytosol | 1.1.1.86 | - | -
rxn03437: (R)-2,3-Dihydroxy-3-methylpentanoate hydro-lyase | 2,3-Dihydroxy-3-methylvalerate -> H2O + 3MOP | cytosol | 4.2.1.9 | - | -